One subsystem of EMBL GEMs Microbispora rosea ATCC 12950, a genome-scale metabolic model of Microbispora rosea ATCC 12950: 6 reactions and 11 genes.
The model file names no subsystems; reactions are grouped by the subsystem or pathway that their identifiers have in BiGG, VMH, KEGG or MetaCyc, so a group may be only a fragment of its pathway.

reaction | equation | compartment | EC | gene rule | PMID
Gamma-hydroxybutyrate dehydrogenase (NADPH) | H+ + NADPH + Succinic semialdehyde <=> Gamma-hydroxybutyrate + NADP+ | cytosol | 1.1.1.-, 1.1.1. | WP_076439719.1 | -
Isobutyryl-CoA mutase | Butanoyl-CoA <=> Isobutyryl-CoA | cytosol | 5.4.99.13 | icmB and WP_076434846.1 | -
Inositol 2-dehydrogenase | Myo-Inositol + NAD+ => H+ + NADH + 2-Inosose | cytosol | 1.1.1.18 | WP_076441701.1 or WP_076443227.1 or WP_083744641.1 | -
3-oxoacid CoA-transferase (Succinyl-CoA: acetoacetate) | Acetoacetate + Succinyl-CoA => Acetoacetyl-CoA + Succinate | cytosol | 2.8.3.5 | WP_076435410.1 | -
Fumarate reductase / succinate dehydrogenase (irreversible) (periplasmic, membrane potential dissipating) | Menaquinone 8 [cytosol] + Succinate [cytosol] + 2 H+ [periplasm] => Fumarate [cytosol] + 2 H+ [cytosol] + Menaquinol 8 [cytosol] | several | - | ACIBK1_RS29905 and WP_076434049.1 and WP_083744049.1 | -
Pyruvate,phosphate dikinase. | ATP + Phosphate + Pyruvate => AMP + H+ + Phosphoenolpyruvate + Diphosphate | cytosol | 2.7.9.1 | WP_076437918.1 | -

Genes: ACIBK1_RS29905, WP_076434049.1, WP_083744049.1, WP_076439719.1, icmB, WP_076434846.1, WP_076441701.1, WP_076443227.1, WP_083744641.1, WP_076435410.1, WP_076437918.1

Subsystem: Central Metabolism